Lipid IV(A) biosynthesis in Trifolium medium

Class: Glycolipid biosynthesis. Proteins placed by automatic annotation (unreviewed entries).

Other members. Genes: A2U01_0003475 (A0A392M8Z8), A2U01_0009620 (A0A392MP41)
